Gluconeogenesis in Palleronia marisminoris

Class: Carbohydrate biosynthesis. Proteins placed by automatic annotation (unreviewed entries).

Member: glucose-6-phosphate isomerase (EC 5.3.1.9). Genes: pgi (PAM7066_00493, A0A1Y5RH55)
  alpha-D-glucose 6-phosphate = beta-D-fructose 6-phosphate [RHEA:11816]
Member: triose-phosphate isomerase (EC 5.3.1.1). Genes: tpiA (PAM7066_00401, A0A1Y5RGD6)
  D-glyceraldehyde 3-phosphate = dihydroxyacetone phosphate [RHEA:18585]
Member: phosphoenolpyruvate carboxykinase (ATP) (EC 4.1.1.49). Genes: pckA (PAM7066_02700, A0A1Y5T8C9)
  oxaloacetate + ATP = phosphoenolpyruvate + ADP + CO2 [RHEA:18617]
Member: pyruvate carboxylase (EC 6.4.1.1). Genes: cfiB (PAM7066_00808, A0A1Y5RV75)
  hydrogencarbonate + pyruvate + ATP = oxaloacetate + ADP + phosphate + H(+) [RHEA:20844]
